Dimethylallyl diphosphate biosynthesis in Saccharomonospora azurea NA-128

Class: Isoprenoid biosynthesis. Proteins placed by automatic annotation (unreviewed entries).

Sub-pathway: dimethylallyl diphosphate from (2E)-4-hydroxy-3-methylbutenyl diphosphate
Step 1 of 1: 4-hydroxy-3-methylbut-2-enyl diphosphate reductase (EC 1.17.7.4). Genes: ispH (SacazDRAFT_01895, H8GD24)
  isopentenyl diphosphate + 2 oxidized [2Fe-2S]-[ferredoxin] + H2O = (2E)-4-hydroxy-3-methylbut-2-enyl diphosphate + 2 reduced [2Fe-2S]-[ferredoxin] + 2 H(+) [RHEA:24488]
  dimethylallyl diphosphate + 2 oxidized [2Fe-2S]-[ferredoxin] + H2O = (2E)-4-hydroxy-3-methylbut-2-enyl diphosphate + 2 reduced [2Fe-2S]-[ferredoxin] + 2 H(+) [RHEA:24825]

Sub-pathway: dimethylallyl diphosphate from isopentenyl diphosphate
Step 1 of 1: isopentenyl-diphosphate Delta-isomerase (EC 5.3.3.2). Genes: idi (SacazDRAFT_02527, H8G872)
  isopentenyl diphosphate = dimethylallyl diphosphate [RHEA:23284]
